A KEGG organism pathway
Organism: Macrococcus equipercicus (Prokaryotes > Bacteria > Bacilli > Macrococcus)
Genes are placed on KEGG's reference pathway by orthology. The organism may not use every step.

Reaction sequence 1:
1. UMP <=> UDP. ATP + UMP <=> ADP + UDP (R00158, EC 2.7.4.22). Catalysed by uridylate kinase: KFV11_04775.
2. UDP <=> UTP. ATP + UDP <=> ADP + UTP (R00156, EC 2.7.4.6). Catalysed by nucleoside-diphosphate kinase: ndk (KFV11_06165).
3. UTP => CTP. ATP + UTP + Ammonia <=> ADP + Orthophosphate + CTP (R00571, EC 6.3.4.2). Catalysed by CTP synthase: KFV11_10115. Alternatively: ATP + UTP + L-Glutamine + H2O <=> ADP + Orthophosphate + CTP + L-Glutamate (R00573, EC 6.3.4.2). Catalysed by CTP synthase: KFV11_10115.
4. CTP <=> CDP. ATP + CDP <=> ADP + CTP (R00570, EC 2.7.4.6). Catalysed by nucleoside-diphosphate kinase: ndk.

Reaction sequence 2:
1. ADP => dADP. dADP + Thioredoxin disulfide + H2O <=> Thioredoxin + ADP (R02017, EC 1.17.4.1). Catalysed by ribonucleoside-diphosphate reductase alpha chain: nrdE (KFV11_02860); ribonucleoside-diphosphate reductase beta chain: nrdF (KFV11_02865).
2. dADP => dATP. ATP + dADP <=> ADP + dATP (R01137, EC 2.7.4.6). Catalysed by nucleoside-diphosphate kinase: ndk.
3. New starting compound: GDP => dGDP. dGDP + Thioredoxin disulfide + H2O <=> GDP + Thioredoxin (R02019, EC 1.17.4.1). Catalysed by ribonucleoside-diphosphate reductase alpha chain: nrdE; ribonucleoside-diphosphate reductase beta chain: nrdF.
4. dGDP => dGTP. ATP + dGDP <=> ADP + dGTP (R01857, EC 2.7.4.6). Catalysed by nucleoside-diphosphate kinase: ndk.
5. New starting compound: CDP => dCDP. dCDP + Thioredoxin disulfide + H2O <=> Thioredoxin + CDP (R02024, EC 1.17.4.1). Catalysed by ribonucleoside-diphosphate reductase alpha chain: nrdE; ribonucleoside-diphosphate reductase beta chain: nrdF.
6. dCDP <=> dCTP. ATP + dCDP <=> ADP + dCTP (R02326, EC 2.7.4.6). Catalysed by nucleoside-diphosphate kinase: ndk.
7. New starting compound: UDP => dUDP. dUDP + Thioredoxin disulfide + H2O <=> Thioredoxin + UDP (R02018, EC 1.17.4.1). Catalysed by ribonucleoside-diphosphate reductase alpha chain: nrdE; ribonucleoside-diphosphate reductase beta chain: nrdF.
8. dUDP <=> dUTP. ATP + dUDP <=> ADP + dUTP (R02331, EC 2.7.4.6). Catalysed by nucleoside-diphosphate kinase: ndk.

Reaction sequence 3:
1. L-Glutamine => Carbamoyl phosphate. 2 ATP + L-Glutamine + HCO3- + H2O <=> 2 ADP + Orthophosphate + L-Glutamate + Carbamoyl phosphate (R00575, EC 6.3.5.5). Catalysed by carbamoyl-phosphate synthase large subunit: carB (KFV11_04330); carbamoyl-phosphate synthase small subunit: KFV11_04325.
2. Carbamoyl phosphate => N-Carbamoyl-L-aspartate. Carbamoyl phosphate + L-Aspartate <=> Orthophosphate + N-Carbamoyl-L-aspartate (R01397, EC 2.1.3.2). Catalysed by aspartate carbamoyltransferase catalytic subunit: KFV11_04315.
3. N-Carbamoyl-L-aspartate <=> (S)-Dihydroorotate. (S)-Dihydroorotate + H2O <=> N-Carbamoyl-L-aspartate (R01993, EC 3.5.2.3). Catalysed by dihydroorotase: KFV11_04320.
4. (S)-Dihydroorotate <=> Orotate. (S)-Dihydroorotate + NAD+ <=> Orotate + H+ + NADH (R01869, EC 1.3.1.14). Catalysed by dihydroorotate dehydrogenase electron transfer subunit: KFV11_04335; dihydroorotate dehydrogenase (NAD+) catalytic subunit: KFV11_04340.
5. Orotate + 5-Phospho-alpha-D-ribose 1-diphosphate <=> Orotidine 5'-phosphate. Orotidine 5'-phosphate + Diphosphate <=> Orotate + 5-Phospho-alpha-D-ribose 1-diphosphate (R01870, EC 2.4.2.10). Catalysed by orotate phosphoribosyltransferase: KFV11_04350.
6. Orotidine 5'-phosphate => UMP. Orotidine 5'-phosphate <=> UMP + CO2 (R00965, EC 4.1.1.23). Catalysed by orotidine-5'-phosphate decarboxylase: pyrF (KFV11_04345).

Reaction sequence 4 (genes listed for only part of it):
1. UDP => dUDP. Reaction R02018 (nrdE, nrdF), as in step 7 of reaction sequence 2.
2. dUDP <=> dUTP. Reaction R02331 (ndk), as in step 8 of reaction sequence 2.
3. dUTP => dUMP. Reaction R02100. No gene is listed for this step.
4. dUMP => dTMP. dUMP + 5,10-Methylenetetrahydrofolate <=> Dihydrofolate + dTMP (R02101, EC 2.1.1.45). Catalysed by thymidylate synthase: KFV11_05965.
5. dTMP => dTDP. ATP + dTMP <=> ADP + dTDP (R02094, EC 2.7.4.9). Catalysed by dTMP kinase: KFV11_11185.
6. dTDP <=> dTTP. ATP + dTDP <=> ADP + dTTP (R02093, EC 2.7.4.6). Catalysed by nucleoside-diphosphate kinase: ndk.

Further reactions:
* Uracil => UMP. UMP + Diphosphate <=> Uracil + 5-Phospho-alpha-D-ribose 1-diphosphate (R00966, EC 2.4.2.9). Catalysed by uracil phosphoribosyltransferase: upp (KFV11_10030); pyrimidine operon attenuation protein / uracil phosphoribosyltransferase: pyrR (KFV11_04305).
* Uridine => UMP. ATP + Uridine <=> ADP + UMP (R00964, EC 2.7.1.48). Catalysed by uridine kinase: udk (KFV11_07035).
* Uridine => UMP. UTP + Uridine <=> UDP + UMP (R00967). Catalysed by uridine kinase: udk.
* Uridine => UMP. GTP + Uridine <=> GDP + UMP (R00968, EC 2.7.1.48). Catalysed by uridine kinase: udk.
* Uridine => UMP. ITP + Uridine <=> IDP + UMP (R00970). Catalysed by uridine kinase: udk.
* Uridine <=> Uracil. Uridine + Orthophosphate <=> Uracil + alpha-D-Ribose 1-phosphate (R01876, EC 2.4.2.2). Catalysed by pyrimidine-nucleoside phosphorylase: KFV11_10215.
* Uridine => UMP. dGTP + Uridine <=> dGDP + UMP (R01880). Catalysed by uridine kinase: udk.
* Uridine => UMP. dTTP + Uridine <=> dTDP + UMP (R02097). Catalysed by uridine kinase: udk.
* Uridine => UMP. dCTP + Uridine <=> dCDP + UMP (R02327). Catalysed by uridine kinase: udk.
* Uridine => UMP. dUTP + Uridine <=> dUDP + UMP (R02332). Catalysed by uridine kinase: udk.
* dUMP => dUDP. ATP + dUMP <=> ADP + dUDP (R02098, EC 2.7.4.9). Catalysed by dTMP kinase: KFV11_11185.
* Deoxyuridine => dUMP. ATP + Deoxyuridine <=> ADP + dUMP (R02099, EC 2.7.1.21). Catalysed by thymidine kinase: KFV11_10070.
* Deoxyuridine <=> Uracil. Deoxyuridine + Orthophosphate <=> Uracil + 2-Deoxy-D-ribose 1-phosphate (R02484, EC 2.4.2.2). Catalysed by pyrimidine-nucleoside phosphorylase: KFV11_10215.
* Thymidine => dTMP. ATP + Thymidine <=> ADP + dTMP (R01567, EC 2.7.1.21). Catalysed by thymidine kinase: KFV11_10070.
* Thymidine <=> Thymine + 2-Deoxy-D-ribose 1-phosphate. Thymidine + Orthophosphate <=> Thymine + 2-Deoxy-D-ribose 1-phosphate (R01570, EC 2.4.2.2). Catalysed by pyrimidine-nucleoside phosphorylase: KFV11_10215.
* Cytosine <=> Cytidine. Cytidine + Orthophosphate <=> Cytosine + alpha-D-Ribose 1-phosphate (R02296, EC 2.4.2.2). Catalysed by pyrimidine-nucleoside phosphorylase: KFV11_10215.
* Cytidine => CMP. ATP + Cytidine <=> ADP + CMP (R00513, EC 2.7.1.48). Catalysed by uridine kinase: udk.
* Cytidine => CMP. UTP + Cytidine <=> UDP + CMP (R00516). Catalysed by uridine kinase: udk.
* CMP <=> CDP. ATP + CMP <=> ADP + CDP (R00512, EC 2.7.4.25). Catalysed by CMP/dCMP kinase: KFV11_06215.
* dCMP => dUMP. dCMP + H2O <=> dUMP + Ammonia (R01663, EC 3.5.4.12). Catalysed by dCMP deaminase: KFV11_06860.
* Deoxycytidine => dCMP. ATP + Deoxycytidine <=> ADP + dCMP (R01666, EC 2.7.1.74). Catalysed by deoxyadenosine/deoxycytidine kinase: KFV11_10645.
* dCMP <=> dCDP. ATP + dCMP <=> ADP + dCDP (R01665, EC 2.7.4.25). Catalysed by CMP/dCMP kinase: KFV11_06215.
* 2'-Deoxy-5-hydroxymethylcytidine-5'-diphosphate => 2'-Deoxy-5-hydroxymethylcytidine-5'-triphosphate. 2'-Deoxy-5-hydroxymethylcytidine-5'-diphosphate + ATP <=> 2'-Deoxy-5-hydroxymethylcytidine-5'-triphosphate + ADP (R00139, EC 2.7.4.6). Catalysed by nucleoside-diphosphate kinase: ndk.
* Deoxycytidine => Deoxyuridine. Deoxycytidine + H2O <=> Deoxyuridine + Ammonia (R02485, EC 3.5.4.5). Catalysed by cytidine deaminase: cdd (KFV11_06755).
* Cytidine => CMP. GTP + Cytidine <=> GDP + CMP (R00517, EC 2.7.1.48). Catalysed by uridine kinase: udk.
* Cytidine => CMP. dATP + Cytidine <=> dADP + CMP (R01548). Catalysed by uridine kinase: udk.
* Cytidine => Uridine. Cytidine + H2O <=> Uridine + Ammonia (R01878, EC 3.5.4.5). Catalysed by cytidine deaminase: cdd.
* Cytidine => CMP. dGTP + Cytidine <=> dGDP + CMP (R02091). Catalysed by uridine kinase: udk.
* Cytidine => CMP. dCTP + Cytidine <=> dCDP + CMP (R02371). Catalysed by uridine kinase: udk.
* Cytidine => CMP. dUTP + Cytidine <=> dUDP + CMP (R02372). Catalysed by uridine kinase: udk.
* 2',3'-Cyclic UMP => 3'-UMP. 2',3'-Cyclic UMP + H2O <=> 3'-UMP (R03538, EC 3.1.4.16). Catalysed by 2',3'-cyclic-nucleotide 2'-phosphodiesterase: KFV11_04995.
* 2',3'-Cyclic CMP => 3'-CMP. 2',3'-Cyclic CMP + H2O <=> 3'-CMP (R03929, EC 3.1.4.16). Catalysed by 2',3'-cyclic-nucleotide 2'-phosphodiesterase: KFV11_04995.

Compounds on the reference map, across all species:
UDP; DNA; RNA; CMP; CTP; L-Glutamine; UTP; Urea; beta-Alanine; UMP; Uracil; CDP; 5-Phospho-alpha-D-ribose 1-diphosphate; Carbamoyl phosphate; Thymine; Thymidine; 3-Oxopropanoate; dCMP; Orotate; Uridine; (S)-Dihydroorotate; dTDP; dTMP; dUMP; Cytosine; Malonate; 5,6-Dihydrouracil; N-Carbamoyl-L-aspartate; dCTP; dTTP; dUTP; Cytidine; Deoxyuridine; 2-Deoxy-D-ribose 1-phosphate; dCDP; Barbiturate; Deoxycytidine; 3',5'-Cyclic CMP; 3-Hydroxypropanoate; Orotidine 5'-phosphate; Pseudouridine 5'-phosphate; (R)-3-Amino-2-methylpropanoate; dUDP; 3'-UMP; Carbamate; Pseudouridine; Methylmalonate; 2',3'-Cyclic CMP; 2',3'-Cyclic UMP; 5-Methylcytosine; 3-Ureidopropionate; 5-Hydroxymethyldeoxycytidylate; 5-Methylbarbiturate; 3'-CMP; P1,P4-Bis(5'-uridyl) tetraphosphate; 2'-Deoxy-5-hydroxymethylcytidine-5'-diphosphate; 2'-Deoxy-5-hydroxymethylcytidine-5'-triphosphate; 3-Oxo-3-ureidopropanoate; (Z)-3-Ureidoacrylate peracid; (Z)-3-Peroxyaminoacrylate; Aminoacrylate; Ureidoacrylate; 3-Oxo-3-ureidoisobutyrate; (R)-5,6-Dihydrothymine; (R)-3-Ureidoisobutyrate; 3',5'-Cyclic UMP

Name of this pathway: Pyrimidine metabolism - Macrococcus equipercicus
KEGG pathway mequ00240
Class: Metabolism > Nucleotide metabolism

Modules complete in this genome:
* Pyrimidine ribonucleotide biosynthesis, UMP => UDP/UTP,CDP/CTP (M00052)
* Deoxyribonucleotide biosynthesis, ADP/GDP/CDP/UDP => dATP/dGTP/dCTP/dUTP (M00053)

Related pathways:
* Pentose phosphate pathway; Arginine biosynthesis; Alanine, aspartate and glutamate metabolism; Valine, leucine and isoleucine degradation; beta-Alanine metabolism
